Amino acid metabolism > aspartate group amino acid biosynthesis > aspartate-derived amino acids > isoleucine > acetolactate synthase complex > catalytic subunit
Manihot esculenta, MapMan bin assignment (MapMan store resource 540)

Identifier: 4.2.2.8.3.1
Parent bin: Amino acid metabolism > aspartate group amino acid biosynthesis > aspartate-derived amino acids > isoleucine > acetolactate synthase complex

Genes assigned to this bin (6):
LOC110600767, LOC110617115, manes.s098700, manes.01g067800, manes.06g001200, LOC110604799
